Histidine biosynthesis in Eggerthella lenta DSM 2243

Genome GCF_000024265.1 (Actinomycetota); 10 of 11 orthologous groups present.

- PrsA, Phosphoribosylpyrophosphate synthetase (COG0462; EC 2.7.6.1): ELEN_RS13825 (WP_015761395.1, 321 aa)
  D-ribose 5-phosphate + ATP = 5-phospho-alpha-D-ribose 1-diphosphate + AMP + H(+)
- HisG, ATP phosphoribosyltransferase (COG0040; EC 2.4.2.17): ELEN_RS05365 (WP_015760392.1, 554 aa)
  1-(5-phospho-beta-D-ribosyl)-ATP + diphosphate = 5-phospho-alpha-D-ribose 1-diphosphate + ATP
- HisI2, Phosphoribosyl-ATP pyrophosphohydrolase (COG0140; EC 3.6.1.31): ELEN_RS03585 (WP_009306449.1, 163 aa)
  1-(5-phospho-beta-D-ribosyl)-ATP + H2O = 1-(5-phospho-beta-D-ribosyl)-5'-AMP + diphosphate + H(+)
- HisI1, Phosphoribosyl-AMP cyclohydrolase (COG0139; EC 3.5.4.19): ELEN_RS05400 (WP_009304782.1, 106 aa)
  1-(5-phospho-beta-D-ribosyl)-5'-AMP + H2O = 1-(5-phospho-beta-D-ribosyl)-5-[(5-phospho-beta-D-ribosylamino)methylideneamino]imidazole-4-carboxamide
- HisA, Phosphoribosylformimino-5-aminoimidazole carboxamide ribonucleotide (ProFAR) isomerase (COG0106; EC 5.3.1.16): ELEN_RS05390 (WP_009608881.1, 257 aa)
  1-(5-phospho-beta-D-ribosyl)-5-[(5-phospho-beta-D-ribosylamino)methylideneamino]imidazole-4-carboxamide = 5-[(5-phospho-1-deoxy-D-ribulos-1-ylimino)methylamino]-1-(5-phospho-beta-D-ribosyl)imidazole-4-carboxamide
- HisF, Imidazole glycerol-phosphate, synthase subunit (COG0107; EC 4.3.2.10): ELEN_RS05395 (WP_009304783.1, 254 aa)
  5-[(5-phospho-1-deoxy-D-ribulos-1-ylimino)methylamino]-1-(5-phospho-beta-D-ribosyl)imidazole-4-carboxamide + L-glutamine = D-erythro-1-(imidazol-4-yl)glycerol 3-phosphate + 5-amino-1-(5-phospho-beta-D-ribosyl)imidazole-4-carboxamide + L-glutamate + H(+)
- HisH, Imidazole glycerol-phosphate synthase, glutamine amidotransferase subunit (COG0118; EC 4.3.2.10): ELEN_RS05385 (WP_009304786.1, 261 aa)
  5-[(5-phospho-1-deoxy-D-ribulos-1-ylimino)methylamino]-1-(5-phospho-beta-D-ribosyl)imidazole-4-carboxamide + L-glutamine = D-erythro-1-(imidazol-4-yl)glycerol 3-phosphate + 5-amino-1-(5-phospho-beta-D-ribosyl)imidazole-4-carboxamide + L-glutamate + H(+)
- HisB2, Imidazole glycerol-phosphate dehydratase (COG0131; EC 4.2.1.19): ELEN_RS05380 (WP_009304787.1, 197 aa)
  D-erythro-1-(imidazol-4-yl)glycerol 3-phosphate = 3-(imidazol-4-yl)-2-oxopropyl phosphate + H2O
- HIS2, Histidinol phosphatase, PHP family (COG1387; EC 3.1.3.15): ELEN_RS06740 (WP_009304523.1, 269 aa)
  L-histidinol phosphate + H2O = L-histidinol + phosphate
- HisD, Histidinol dehydrogenase (COG0141; EC 1.1.1.23): ELEN_RS05370 (WP_009608801.1, 452 aa)
  L-histidinol + 2 NAD(+) + H2O = L-histidine + 2 NADH + 3 H(+)
Not found in this genome: HisB1/GmhB (COG0241)
